molybdenum cofactor biosynthesis in Lelliottia amnigena
Subsystem of Lelliottia_amnigena_S3_bc3__testmultiplegenomes_RAST_fbamodel_SEED_model (TheMEMOLab/SalmonMicrobialGenomeAtlas_SMGA), a genome-scale metabolic model of Lelliottia amnigena. It holds 6 reactions and 6 genes.
The model file names no subsystems; reactions are grouped by the subsystem or pathway that their identifiers have in BiGG, VMH, KEGG or MetaCyc, so a group may be only a fragment of its pathway.

- PPi + Carboxyadenylated-MPT-synthases → ATP + MPT Synthases in the cytosol_0. adenylyltransferase and sulfurtransferase MOCS3 (EC 2.7.7.80), encoded by Lelliottia_amnigena_S3_bc3__testmultiplegenomes.RAST.CDS.3935.
- Molybdopterin + 2 MPT Synthases → H2O + 8-amino-2,12,12-trihydroxy-4,4a,5a,6,9,10,11,11a,12,12a-decahydro-[1,3,2]dioxaphosphinino[4',5':5,6]pyrano[3,2-g]pteridine 2-oxide + 2 Thiocarboxylated-MPT-synthases in the cytosol_0. thiocarboxylated molybdopterin synthase cyclic pyranopterin monophosphate sulfurtransferase (EC 2.8.1.12), encoded by Lelliottia_amnigena_S3_bc3__testmultiplegenomes.RAST.CDS.3884.
- H2O + (8S)-3',8-cyclo-7,8-dihydroguanosine 5'-triphosphate ⇌ PPi + 8-amino-2,12,12-trihydroxy-4,4a,5a,6,9,10,11,11a,12,12a-decahydro-[1,3,2]dioxaphosphinino[4',5':5,6]pyrano[3,2-g]pteridine 2-oxide in the cytosol_0. rxn45996_c0 (EC 4.6.1.17), encoded by Lelliottia_amnigena_S3_bc3__testmultiplegenomes.RAST.CDS.3882.
- S-Adenosyl-L-methionine + GTP + A(H2) ⇌ L-Methionine + H+ + 5'-Deoxyadenosine + an oxidized electron carrier + (8S)-3',8-cyclo-7,8-dihydroguanosine 5'-triphosphate in the cytosol_0. rxn45425_c0 (EC 4.1.99.22), encoded by Lelliottia_amnigena_S3_bc3__testmultiplegenomes.RAST.CDS.3880.
- ATP + Molybdopterin ⇌ PPi + 5'-O-{[({[(5aR,8R,9aR)-2-amino-4-oxo-6-sulfanyl-7-sulfido-3,5,5a,8,9a,10-hexahydro-4H-pyrano[3,2-g]pteridin-8-yl]methoxy}phosphinato)oxy]phosphinato}adenosine in the cytosol_0. ATP:molybdopterin adenylyltransferase (EC 2.7.7.75), encoded by Lelliottia_amnigena_S3_bc3__testmultiplegenomes.RAST.CDS.3176.
- H+ + Molybdate + 5'-O-{[({[(5aR,8R,9aR)-2-amino-4-oxo-6-sulfanyl-7-sulfido-3,5,5a,8,9a,10-hexahydro-4H-pyrano[3,2-g]pteridin-8-yl]methoxy}phosphinato)oxy]phosphinato}adenosine → H2O + AMP + Mo-molybdopterin in the cytosol_0. adenylyl molybdopterin molybdate molybdate transferase AMP forming (EC 2.10.1.1), encoded by Lelliottia_amnigena_S3_bc3__testmultiplegenomes.RAST.CDS.3936.